MapMan bin: Protein homeostasis > ubiquitin-proteasome system > ubiquitin-fold protein conjugation > Cullin-based ubiquitylation complexes > SKP1-CUL1-FBX (SCF) E3 ubiquitin ligase complexes > F-BOX substrate adaptor activities > substrate adaptor (FBX)
Species: Carpinus fangiana
Database: MapMan bin assignment (PLAZA 5.0)
Identifier: 19.2.2.8.1.4.3
Parent bin: Protein homeostasis > ubiquitin-proteasome system > ubiquitin-fold protein conjugation > Cullin-based ubiquitylation complexes > SKP1-CUL1-FBX (SCF) E3 ubiquitin ligase complexes > F-BOX substrate adaptor activities

Genes assigned to this bin (51):
Cfa000922, Cfa012064, Cfa002144, Cfa009896, Cfa009836, Cfa003849, Cfa005525, Cfa004036, Cfa020534, Cfa002328, Cfa019148, Cfa016617, Cfa007564, Cfa016618, Cfa007810, Cfa000353, Cfa004695, Cfa010889, Cfa013621, Cfa007654, Cfa016970, Cfa019997, Cfa003137, Cfa016600, Cfa012294,
Cfa017653, Cfa020808, Cfa000091, Cfa018393, Cfa007607, Cfa018056, Cfa005310, Cfa007008, Cfa007811, Cfa007562, Cfa007007, Cfa000426, Cfa014273, Cfa007560, Cfa004551, Cfa018776, Cfa015679, Cfa004057, Cfa004698, Cfa007609, Cfa016324, Cfa007611, Cfa007709, Cfa015192, Cfa006260,
Cfa015552
